MapMan bin: Chromatin organisation > DNA methylation > RNA-directed DNA methylation (RdDM) pathway > stabilization factor (SGS3)
Species: Eragrostis curvula
Database: MapMan bin assignment (PLAZA 5.0)
Identifier: 12.5.1.3
Parent bin: Chromatin organisation > DNA methylation > RNA-directed DNA methylation (RdDM) pathway

Genes assigned to this bin (3):
- EJB05_02791
- EJB05_02756
- EJB05_02755
